Amino acid metabolism > degradation > lysine > D-2-hydroxyglutarate dehydrogenase
Fragaria vesca, MapMan bin assignment (PLAZA 5.0)

Identifier: 4.2.4.4
Parent bin: Amino acid metabolism > degradation > lysine

Genes assigned to this bin (1):
- FvH4_1g12310
